A KEGG organism pathway
Organism: Marinobacter flavimaris (Prokaryotes > Bacteria > other Gammaproteobacteria > Marinobacter)
Projected from a reference pathway through KEGG orthologs, so not all of it need apply to this organism.
Only part of this genome's gene assignments is listed here.

[Reaction sequence 1 (genes listed for only part of it)]
1. L-Valine <=> 3-Methyl-2-oxobutanoic acid. L-Valine + 2-Oxoglutarate <=> 3-Methyl-2-oxobutanoic acid + L-Glutamate (R01214, EC 2.6.1.42). Catalysed by branched-chain amino acid aminotransferase: ACGK9W_20860.
2. 3-Methyl-2-oxobutanoic acid => 2-Dehydropantoate. 5,10-Methylenetetrahydrofolate + 3-Methyl-2-oxobutanoic acid + H2O <=> Tetrahydrofolate + 2-Dehydropantoate (R01226, EC 2.1.2.11). Catalysed by 3-methyl-2-oxobutanoate hydroxymethyltransferase: panB (ACGK9W_20240).
3. 2-Dehydropantoate <=> (R)-Pantoate. Reaction R02472.
4. New starting compound: L-Aspartate => beta-Alanine. Reaction R00489.
5. (R)-Pantoate + beta-Alanine => Pantothenate. ATP + (R)-Pantoate + beta-Alanine <=> AMP + Diphosphate + Pantothenate (R02473, EC 6.3.2.1). Catalysed by pantoate--beta-alanine ligase: panC (ACGK9W_20235).

[Further reactions]
  Pantetheine 4'-phosphate <=> Dephospho-CoA. ATP + Pantetheine 4'-phosphate <=> Diphosphate + Dephospho-CoA (R03035, EC 2.7.7.3). Catalysed by pantetheine-phosphate adenylyltransferase: coaD (ACGK9W_14735).
  Dephospho-CoA => CoA. ATP + Dephospho-CoA <=> ADP + CoA (R00130, EC 2.7.1.24). Catalysed by dephospho-CoA kinase: coaE (ACGK9W_09945).
  Pantetheine 4'-phosphate <=> Dephospho-CoA. Dephospho-CoA + H2O <=> Pantetheine 4'-phosphate + AMP (R03036, EC 3.6.1.9). Catalysed by nucleoside triphosphate diphosphatase: mazG (ACGK9W_01285).
  Pyruvate => (S)-2-Acetolactate. (S)-2-Acetolactate + CO2 <=> 2 Pyruvate (R00226, EC 2.2.1.6). Catalysed by acetolactate synthase I/II/III large subunit: ACGK9W_02065, ilvG (ACGK9W_02320); acetolactate synthase I/III small subunit: ilvN (ACGK9W_21320); acetolactate synthase II small subunit: ACGK9W_02315.
  (S)-2-Acetolactate => (R)-2,3-Dihydroxy-3-methylbutanoate. (R)-2,3-Dihydroxy-3-methylbutanoate + NADP+ <=> (S)-2-Acetolactate + NADPH + H+ (R04439, EC 1.1.1.86). Catalysed by ketol-acid reductoisomerase: ilvC (ACGK9W_21325).
  (R)-2,3-Dihydroxy-3-methylbutanoate => 3-Methyl-2-oxobutanoic acid. (R)-2,3-Dihydroxy-3-methylbutanoate <=> 3-Methyl-2-oxobutanoic acid + H2O (R04441, EC 4.2.1.9). Catalysed by dihydroxy-acid dehydratase: ilvD (ACGK9W_00040), ilvD (ACGK9W_14885).

The pathway described above: Pantothenate and CoA biosynthesis - Marinobacter flavimaris
KEGG pathway mfli00770
Class: Metabolism > Metabolism of cofactors and vitamins

[Modules complete in this genome]
  Valine/isoleucine biosynthesis, pyruvate => valine / 2-oxobutanoate => isoleucine (M00019)
  Coenzyme A biosynthesis, pantothenate => CoA (M00120)
